A KEGG organism pathway
Organism: Azospirillum oryzae (Prokaryotes > Bacteria > Alphaproteobacteria > Azospirillum)
Derived from the reference map by orthology, which does not show that the pathway is active here.
Only part of this genome's gene assignments is listed here.

Reaction sequence 1
1. L-Glutamate => L-Glutamyl 5-phosphate. ATP + L-Glutamate <=> ADP + L-Glutamyl 5-phosphate (R00239, EC 2.7.2.11). Catalysed by glutamate 5-kinase: HUE56_12965.
2. L-Glutamyl 5-phosphate => L-Glutamate 5-semialdehyde. L-Glutamate 5-semialdehyde + Orthophosphate + NADP+ <=> L-Glutamyl 5-phosphate + NADPH + H+ (R03313, EC 1.2.1.41). Catalysed by glutamate-5-semialdehyde dehydrogenase: HUE56_12915.
3. L-Glutamate 5-semialdehyde <=> (S)-1-Pyrroline-5-carboxylate. L-Glutamate 5-semialdehyde <=> (S)-1-Pyrroline-5-carboxylate + H2O (R03314). Non-enzymatic.
4. (S)-1-Pyrroline-5-carboxylate <=> L-Proline. L-Proline + NADP+ <=> (S)-1-Pyrroline-5-carboxylate + NADPH + H+ (R01251, EC 1.5.1.2). Catalysed by pyrroline-5-carboxylate reductase: HUE56_15885.

Reaction sequence 2
1. L-Proline => (S)-1-Pyrroline-5-carboxylate. L-Proline + Quinone <=> (S)-1-Pyrroline-5-carboxylate + Hydroquinone (R01253, EC 1.5.5.2). Catalysed by RHH-type transcriptional regulator, proline utilization regulon repressor / proline dehydrogenase / delta 1-pyrroline-5-carboxylate dehydrogenase: putA (HUE56_23850).
2. (S)-1-Pyrroline-5-carboxylate <=> L-Glutamate 5-semialdehyde. L-Glutamate 5-semialdehyde <=> (S)-1-Pyrroline-5-carboxylate + H2O (R03314). Non-enzymatic.
3. L-Glutamate 5-semialdehyde => L-Glutamate. L-Glutamate 5-semialdehyde + NADP+ + H2O <=> L-Glutamate + NADPH + H+ (R13148, EC 1.2.1.88). Catalysed by RHH-type transcriptional regulator, proline utilization regulon repressor / proline dehydrogenase / delta 1-pyrroline-5-carboxylate dehydrogenase: putA.

Further reactions
- Agmatine => Putrescine. Agmatine + H2O <=> Putrescine + Urea (R01157, EC 3.5.3.11). Catalysed by agmatinase: HUE56_07815.
- N4-Acetylaminobutanal => 4-Acetamidobutanoate. N4-Acetylaminobutanal + NAD+ + H2O <=> 4-Acetamidobutanoate + NADH + H+ (R05050, EC 1.2.1.3). Catalysed by aldehyde dehydrogenase (NAD+): HUE56_02245, HUE56_23330.
- (S)-1-Pyrroline-5-carboxylate <=> L-Proline. L-Proline + NAD+ <=> (S)-1-Pyrroline-5-carboxylate + NADH + H+ (R01248, EC 1.5.1.2). Catalysed by pyrroline-5-carboxylate reductase: HUE56_15885.
- L-Ornithine => Putrescine. L-Ornithine <=> Putrescine + CO2 (R00670, EC 4.1.1.17). Catalysed by ornithine decarboxylase: HUE56_17325, HUE56_20675.
- 4-Guanidinobutanamide => 4-Guanidinobutanoate. 4-Guanidinobutanamide + H2O <=> 4-Guanidinobutanoate + Ammonia (R03180, EC 3.5.1.4). Catalysed by amidase: HUE56_02055, HUE56_07650, HUE56_28290.
- Agmatine => N-Carbamoylputrescine. Agmatine + H2O <=> N-Carbamoylputrescine + Ammonia (R01416, EC 3.5.3.12). Catalysed by agmatine deiminase: HUE56_03765.
- N-Carbamoylputrescine => Putrescine. N-Carbamoylputrescine + H2O <=> Putrescine + CO2 + Ammonia (R01152, EC 3.5.1.53). Catalysed by N-carbamoylputrescine amidase: aguB (HUE56_17890).
- 4-Aminobutyraldehyde => 4-Aminobutanoate. 4-Aminobutyraldehyde + NADP+ + H2O <=> 4-Aminobutanoate + NADPH + H+ (R01986, EC 1.2.1.3). Catalysed by aldehyde dehydrogenase (NAD+): HUE56_02245, HUE56_23330.
- 4-Aminobutyraldehyde => 4-Aminobutanoate. 4-Aminobutyraldehyde + NAD+ + H2O <=> 4-Aminobutanoate + NADH + H+ (R02549, EC 1.2.1.3). Catalysed by aldehyde dehydrogenase (NAD+): HUE56_02245, HUE56_23330.
- Putrescine => 4-Aminobutyraldehyde. Putrescine + Pyruvate <=> 4-Aminobutyraldehyde + L-Alanine (R08714, EC 2.6.1.113). Catalysed by putrescine---pyruvate transaminase: HUE56_02215.
- Creatinine <=> Creatine. Creatinine + H2O <=> Creatine (R01884, EC 3.5.2.10). Catalysed by creatinine amidohydrolase: HUE56_03280, HUE56_10775.
- Creatinine => N-Methylhydantoin. Creatinine + H2O <=> N-Methylhydantoin + Ammonia (R02922, EC 3.5.4.21). Catalysed by cytosine/creatinine deaminase: HUE56_27560.
- N-Methylhydantoin <=> N-Carbamoylsarcosine. ATP + N-Methylhydantoin + 2 H2O <=> ADP + Orthophosphate + N-Carbamoylsarcosine (R03187, EC 3.5.2.14). Catalysed by N-methylhydantoinase A: HUE56_02280, HUE56_03070; N-methylhydantoinase B: HUE56_02285, HUE56_03075.
- L-Glutamate 5-semialdehyde => L-Glutamate. L-Glutamate 5-semialdehyde + NAD+ + H2O <=> L-Glutamate + NADH + H+ (R00245, EC 1.2.1.88). Catalysed by RHH-type transcriptional regulator, proline utilization regulon repressor / proline dehydrogenase / delta 1-pyrroline-5-carboxylate dehydrogenase: putA.
- (S)-1-Pyrroline-5-carboxylate => L-Glutamate. (S)-1-Pyrroline-5-carboxylate + NAD+ + 2 H2O <=> L-Glutamate + NADH + H+ (R00707, EC 1.2.1.88). Catalysed by RHH-type transcriptional regulator, proline utilization regulon repressor / proline dehydrogenase / delta 1-pyrroline-5-carboxylate dehydrogenase: putA.
- L-1-Pyrroline-3-hydroxy-5-carboxylate => Hydroxyproline. Hydroxyproline + NAD+ <=> L-1-Pyrroline-3-hydroxy-5-carboxylate + NADH + H+ (R03291, EC 1.5.1.2). Catalysed by pyrroline-5-carboxylate reductase: HUE56_15885.
- L-1-Pyrroline-3-hydroxy-5-carboxylate => Hydroxyproline. Hydroxyproline + NADP+ <=> L-1-Pyrroline-3-hydroxy-5-carboxylate + NADPH + H+ (R03293, EC 1.5.1.2). Catalysed by pyrroline-5-carboxylate reductase: HUE56_15885.
- L-4-Hydroxyglutamate semialdehyde => L-erythro-4-Hydroxyglutamate. L-erythro-4-Hydroxyglutamate + NADH + H+ <=> L-4-Hydroxyglutamate semialdehyde + NAD+ + H2O (R05051, EC 1.2.1.88). Catalysed by RHH-type transcriptional regulator, proline utilization regulon repressor / proline dehydrogenase / delta 1-pyrroline-5-carboxylate dehydrogenase: putA.
- L-erythro-4-Hydroxyglutamate => (4R)-4-Hydroxy-2-oxoglutarate. L-erythro-4-Hydroxyglutamate + 2-Oxoglutarate <=> (4R)-4-Hydroxy-2-oxoglutarate + L-Glutamate (R05052, EC 2.6.1.1). Catalysed by aspartate aminotransferase: HUE56_11215.
- L-erythro-4-Hydroxyglutamate => (4R)-4-Hydroxy-2-oxoglutarate. D-Aspartate + (4R)-4-Hydroxy-2-oxoglutarate <=> Oxaloacetate + L-erythro-4-Hydroxyglutamate (R05053, EC 2.6.1.21). Catalysed by D-alanine transaminase: HUE56_25445.
- L-1-Pyrroline-3-hydroxy-5-carboxylate => L-erythro-4-Hydroxyglutamate. L-1-Pyrroline-3-hydroxy-5-carboxylate + NAD+ + 2 H2O <=> L-erythro-4-Hydroxyglutamate + NADH + H+ (R04444, EC 1.2.1.88). Catalysed by RHH-type transcriptional regulator, proline utilization regulon repressor / proline dehydrogenase / delta 1-pyrroline-5-carboxylate dehydrogenase: putA.
- L-1-Pyrroline-3-hydroxy-5-carboxylate => L-erythro-4-Hydroxyglutamate. L-1-Pyrroline-3-hydroxy-5-carboxylate + NADP+ + 2 H2O <=> L-erythro-4-Hydroxyglutamate + NADPH + H+ (R04445, EC 1.2.1.88). Catalysed by RHH-type transcriptional regulator, proline utilization regulon repressor / proline dehydrogenase / delta 1-pyrroline-5-carboxylate dehydrogenase: putA.
- 1-Pyrroline-2-carboxylate => L-Proline. L-Proline + NAD+ <=> 1-Pyrroline-2-carboxylate + NADH + H+ (R01246, EC 1.5.1.1). Catalysed by 1-piperideine-2-carboxylate/1-pyrroline-2-carboxylate reductase [NAD(P)H]: HUE56_04635.
- 1-Pyrroline-2-carboxylate => L-Proline. L-Proline + NADP+ <=> 1-Pyrroline-2-carboxylate + NADPH + H+ (R01249, EC 1.5.1.1). Catalysed by 1-piperideine-2-carboxylate/1-pyrroline-2-carboxylate reductase [NAD(P)H]: HUE56_04635.
- Peptide => L-Proline. Peptide + H2O <=> L-Proline + Peptide (R00135, EC 3.4.11.5). Catalysed by proline iminopeptidase: pip (HUE56_09435).

Name of this pathway: Arginine and proline metabolism - Azospirillum oryzae
KEGG pathway aoz00330
Class: Metabolism > Amino acid metabolism

Modules complete in this genome
- Proline biosynthesis, glutamate => proline (M00015)
- Proline degradation, proline => glutamate (M00970)
